A KEGG organism pathway
Organism: Yoonia algicola (Prokaryotes > Bacteria > Alphaproteobacteria > Yoonia)
Projected from a reference pathway through KEGG orthologs, so not all of it need apply to this organism.
Only part of this genome's gene assignments is listed here.

## Reactions
- 1-Hydroxy-1,2-dihydrolycopene => 3,4-Dehydrorhodopin. 1-Hydroxy-1,2-dihydrolycopene + Acceptor <=> 3,4-Dehydrorhodopin + Reduced acceptor (R07520, EC 1.3.99.27). Catalysed by 1-hydroxycarotenoid 3,4-desaturase: crtD (AABB28_13080).
- Rhodovibrin <=> Hydroxyspirilloxanthin (R07523, EC 1.3.99.27). Catalysed by 1-hydroxycarotenoid 3,4-desaturase: crtD.
- Chloroxanthin <=> Demethylspheroidene (R07534, EC 1.3.99.27). Catalysed by 1-hydroxycarotenoid 3,4-desaturase: crtD.
- 1'-Hydroxy-gamma-carotene <=> 1'-Hydroxytorulene (R07517, EC 1.14.99.-). Catalysed by 1-hydroxycarotenoid 3,4-desaturase: crtD.

Name of this pathway: Carotenoid biosynthesis - Yoonia algicola
KEGG pathway yag00906
Class: Metabolism > Metabolism of terpenoids and polyketides

## Modules complete in this genome
- Spirilloxanthin biosynthesis, bacteria, lycopene => spirilloxanthin (M01039)
